Cell division > cell cycle organisation > chromosome segregation > centromere assembly and maintenance > chromosome passenger complex (CPC) > component INCENP/WYRD
Arabidopsis thaliana, MapMan bin assignment (MapMan store resource 532)

Identifier: 13.2.3.2.1.2
Parent bin: Cell division > cell cycle organisation > chromosome segregation > centromere assembly and maintenance > chromosome passenger complex (CPC)

Genes assigned to this bin (1):
- WYR (inner centromere protein, ARK-binding region protein)
